N(7)-methylguanine-tRNA biosynthesis in Kushneria konosiri

Class: tRNA modification. Proteins placed by automatic annotation (unreviewed entries).

Member: tRNA (guanine(46)-N(7))-methyltransferase (EC 2.1.1.33). Genes: trmB (B9G99_07350, A0A2Z2H5Q5)
  guanosine(46) in tRNA + S-adenosyl-L-methionine = N(7)-methylguanosine(46) in tRNA + S-adenosyl-L-homocysteine [RHEA:42708]
